Organism: Glycine max
Source: MapMan bin assignment (MapMan store resource 533)

Component (2):
- LOC100781324 (protein TPLATE)
- LOC100787122 (protein TPLATE)

Component TML (2):
LOC100781636 LOC100777258

Component LOLITA (3):
- LOC100305755 (uncharacterized LOC100305755)
- LOC100306313 (uncharacterized LOC100306313)
- LOC100781055 (TSET complex member tstD)

Component TWD40 (5):
LOC100804284, LOC100786844, LOC100777567, LOC100787845, LOC100805443

Component TASH3 (2):
- LOC100788902 (uncharacterized LOC100788902)
- LOC100805441 (uncharacterized LOC100805441)

Component CAP1/ECA4 (2):
LOC100787076, LOC100803282

Component EH (5):
- LOC100793159 (epidermal growth factor receptor substrate 15-like 1)
- LOC100818930 (actin cytoskeleton-regulatory complex protein pan1)
- LOC100784075 (epidermal growth factor receptor substrate 15-like 1)
- LOC100794495 (epidermal growth factor receptor substrate 15-like 1)
- glyma.02g311400

MapMan bin: Vesicle trafficking > multi-pathway trafficking regulation > clathrin coated vesicle (CCV) machinery > TPLATE cargo co-adaptor complex
Identifier: 22.5.1.7
Parent bin: Vesicle trafficking > multi-pathway trafficking regulation > clathrin coated vesicle (CCV) machinery
Child terms with annotated genes: Vesicle trafficking > multi-pathway trafficking regulation > clathrin coated vesicle (CCV) machinery > TPLATE cargo co-adaptor complex > component TPLATE (2); Vesicle trafficking > multi-pathway trafficking regulation > clathrin coated vesicle (CCV) machinery > TPLATE cargo co-adaptor complex > component TML (2); Vesicle trafficking > multi-pathway trafficking regulation > clathrin coated vesicle (CCV) machinery > TPLATE cargo co-adaptor complex > component LOLITA (3); Vesicle trafficking > multi-pathway trafficking regulation > clathrin coated vesicle (CCV) machinery > TPLATE cargo co-adaptor complex > component TWD40 (5); Vesicle trafficking > multi-pathway trafficking regulation > clathrin coated vesicle (CCV) machinery > TPLATE cargo co-adaptor complex > component TASH3 (2); Vesicle trafficking > multi-pathway trafficking regulation > clathrin coated vesicle (CCV) machinery > TPLATE cargo co-adaptor complex > component CAP1/ECA4 (2); Vesicle trafficking > multi-pathway trafficking regulation > clathrin coated vesicle (CCV) machinery > TPLATE cargo co-adaptor complex > component EH (5)
